Organism: Colletotrichum gloeosporioides. Proteins placed by automatic annotation (unreviewed entries).

Other members. Genes: GCG54_00011740 (A0A8H4C5W8), GCG54_00005333 (A0A8H4CTK1), GCG54_00002494 (A0A8H4CU15), GCG54_00010711 (A0A8H4FE73), GCG54_00005243 (A0A8H4FPI5), GCG54_00005395 (A0A8H8WN64)

Pathway: xylan degradation (glycan degradation) in Colletotrichum gloeosporioides.
